Lipid IV(A) biosynthesis in Pseudomonas jilinensis

Class: Glycolipid biosynthesis. Proteins placed by automatic annotation (unreviewed entries).

Sub-pathway: lipid IV(A) from (3R)-3-hydroxytetradecanoyl-[acyl-carrier-protein] and UDP-N-acetyl-alpha-D-glucosamine
Step 1 of 6: acyl-[acyl-carrier-protein]--UDP-N-acetylglucosamine O-acyltransferase (EC 2.3.1.129). Genes: lpxA (C2846_06825, A0A396RYE2)
  a (3R)-hydroxyacyl-[ACP] + UDP-N-acetyl-alpha-D-glucosamine = a UDP-3-O-[(3R)-3-hydroxyacyl]-N-acetyl-alpha-D-glucosamine + holo-[ACP] [RHEA:67812]
Step 2 of 6: UDP-3-O-acyl-N-acetylglucosamine deacetylase (EC 3.5.1.108). Genes: lpxC (C2846_00450, A0A396S9A5)
  a UDP-3-O-[(3R)-3-hydroxyacyl]-N-acetyl-alpha-D-glucosamine + H2O = a UDP-3-O-[(3R)-3-hydroxyacyl]-alpha-D-glucosamine + acetate [RHEA:67816]
Step 4 of 6: UDP-2,3-diacylglucosamine diphosphatase (EC 3.6.1.54). Genes: lpxH (C2846_03470, A0A396S2D0)
  UDP-2-N,3-O-bis[(3R)-3-hydroxytetradecanoyl]-alpha-D-glucosamine + H2O = 2-N,3-O-bis[(3R)-3-hydroxytetradecanoyl]-alpha-D-glucosaminyl 1-phosphate + UMP + 2 H(+) [RHEA:25213]
Step 6 of 6: tetraacyldisaccharide 4'-kinase (EC 2.7.1.130). Genes: lpxK (C2846_02865, A0A396S213)
  a lipid A disaccharide + ATP = a lipid IVA + ADP + H(+) [RHEA:67840]
